Cell cycle organisation > mitosis and meiosis > chromatin condensation > condensin I complex > component CAP-D2A
Glycine max, MapMan bin assignment (PLAZA 5.0)

Identifier: 13.3.1.2.1
Parent bin: Cell cycle organisation > mitosis and meiosis > chromatin condensation > condensin I complex

Genes assigned to this bin (1):
- LOC100820482 (condensin complex subunit 1)
